Organism: Lancefieldella parvula DSM 20469. Proteins placed by automatic annotation (unreviewed entries).

Sub-pathway: AMP from ADP
Step 1 of 1: adenylate kinase (EC 2.7.4.3). Genes: adk (Apar_1140, C8W7X8)
  AMP + ATP = 2 ADP [RHEA:12973]

Sub-pathway: AMP from adenine
Step 1 of 1: adenine phosphoribosyltransferase (EC 2.4.2.7). Genes: apt (Apar_0755, C8WAP6)
  AMP + diphosphate = 5-phospho-alpha-D-ribose 1-diphosphate + adenine [RHEA:16609]

Pathway: AMP biosynthesis via salvage pathway (purine metabolism) in Lancefieldella parvula DSM 20469.
